FMN biosynthesis in Prevotella brunnea

Class: Cofactor biosynthesis. Proteins placed by automatic annotation (unreviewed entries).

Sub-pathway: FMN from riboflavin (ATP route)
Step 1 of 1: riboflavin kinase (EC 2.7.1.26); FAD synthase (EC 2.7.7.2). Genes: ribF (ETF27_09130, A0A5C8GCH8)
  riboflavin + ATP = FMN + ADP + H(+) [RHEA:14357]
  FMN + ATP + H(+) = FAD + diphosphate [RHEA:17237]
